Organism: Helicobacter canadensis MIT 98-5491. Proteins placed by automatic annotation (unreviewed entries).

Member: phosphomethylpyrimidine synthase (EC 4.1.99.17). Genes: thiC (HCAN_1156, C5ZXJ9)
  5-amino-1-(5-phospho-beta-D-ribosyl)imidazole + S-adenosyl-L-methionine = 4-amino-2-methyl-5-(phosphooxymethyl)pyrimidine + CO + 5'-deoxyadenosine + formate + L-methionine + 3 H(+) [RHEA:24840]
Member: thiazole synthase (EC 2.8.1.10). Genes: thiG (HCAN_0359, C5ZVZ6)
  [ThiS sulfur-carrier protein]-C-terminal-Gly-aminoethanethioate + 2-iminoacetate + 1-deoxy-D-xylulose 5-phosphate = [ThiS sulfur-carrier protein]-C-terminal Gly-Gly + 2-[(2R,5Z)-2-carboxy-4-methylthiazol-5(2H)-ylidene]ethyl phosphate + 2 H2O + H(+) [RHEA:26297]

Pathway: thiamine diphosphate biosynthesis (cofactor biosynthesis) in Helicobacter canadensis MIT 98-5491.
